Flagellar assembly - Caldibacillus thermoamylovorans
KEGG pathway bthv02040
Organism: Caldibacillus thermoamylovorans (Prokaryotes > Bacteria > Bacilli > Caldibacillus)
The steps and any description are KEGG's general ones. This genome's genes are matched to them by orthology.
Class: Cellular Processes > Cell motility

Genes
CQJ30_08230: flagellar hook-basal body complex protein FliE [K02408]
CQJ30_08235: flagellar M-ring protein FliF [K02409]
CQJ30_08240: flagellar motor switch protein FliG [K02410]
fliH (CQJ30_08245): flagellar assembly protein FliH [K02411]
fliI (CQJ30_08250): FliI/YscN family ATPase [K02412; EC 7.4.2.8]
fliJ (CQJ30_08255): flagellar export protein FliJ [K02413]
CQJ30_08265: hypothetical protein [K02414]
CQJ30_08290: flagellar basal body-associated protein FliL [K02415]
CQJ30_08295: flagellar motor switch protein FliM [K02416]
CQJ30_08300: flagellar motor switch phosphatase FliY [K02417]
CQJ30_08310: hypothetical protein [K02418]
fliP (CQJ30_08315): flagellar biosynthetic protein FliP [K02419]
fliQ (CQJ30_08320): flagellar biosynthetic protein FliQ [K02420]
CQJ30_08325: flagellar biosynthetic protein FliR [K02421]
flhA (CQJ30_08335): flagellar biosynthesis protein FlhA [K02400]
flhB (CQJ30_08330): flagellar biosynthesis protein FlhB [K02401]
CQJ30_08220: flagellar basal body rod protein FlgB [K02387]
flgC (CQJ30_08225): flagellar basal body rod protein FlgC [K02388]
CQJ30_08270: flagellar hook assembly protein FlgD [K02389]
flgG (CQJ30_08280): flagellar basal body rod protein FlgG [K02390]
CQJ30_17940: flagellar hook-basal body protein [K02391]
CQJ30_17935: flagellar hook-basal body protein [K02392]
CQJ30_16325: flagellar hook-associated protein FlgK [K02396]
CQJ30_16320: flagellar hook-associated protein FlgL [K02397]
CQJ30_16300: flagellin [K02406]
CQJ30_16200: flagellar hook protein [K02407]
CQJ30_16195: flagellar protein FliS [K02422]
CQJ30_16190: flagellar protein FliT [K02423]
CQJ30_13960: motility protein A [K02556]
CQJ30_10290: flagellar motor protein MotA [K02556]
CQJ30_13955: flagellar motor protein MotS [K02557]
CQJ30_10295: flagellar motor protein MotB [K02557]
flgM (CQJ30_16335): flagellar biosynthesis anti-sigma factor FlgM [K02398]
CQJ30_12370: RNA polymerase sigma factor RpoD [K03086]
rpoN (CQJ30_15860): RNA polymerase sigma-54 factor [K03092]
CQJ30_08375: FliA/WhiG family RNA polymerase sigma factor [K02405]
